Organism: Lactuca sativa
Source: MapMan bin assignment (PLAZA 5.0)

Genes assigned to this bin (2):
- Lsat_1_v5_gn_4_94220
- Lsat_1_v5_gn_5_140521

MapMan bin: Protein homeostasis > ubiquitin-proteasome system > ubiquitin-fold protein conjugation > RUB/NEDD8 conjugation (neddylation) > RUB ligase E3 activities > RUB ligase E3 protein (RBX1)
Identifier: 19.2.2.3.4.1
Parent bin: Protein homeostasis > ubiquitin-proteasome system > ubiquitin-fold protein conjugation > RUB/NEDD8 conjugation (neddylation) > RUB ligase E3 activities
